Rhodofomes (Fomitopsis) roseus CIRM-BRFM 1785 v1.0 (Fomros1)
============================================================

Carbohydrate-active enzymes of this genome, by CAZy family (JGI protein ids).
Taxonomy ID: 34475
Lineage: cellular organisms; Eukaryota; Opisthokonta; Fungi; Dikarya; Basidiomycota; Agaricomycotina; Agaricomycetes; Agaricomycetes incertae sedis; Polyporales; Fomitopsidaceae; Rhodofomes
PMID: 33538380
Glycoside Hydrolases (GH) in 195 proteins; GlycosylTransferases (GT) in 73 proteins; Polysaccharide Lyases (PL) in 4 proteins; Carbohydrate Esterases (CE) in 17 proteins; Auxiliary Activitys (AA) in 42 proteins; Carbohydrate-Binding Modules (CBM) in 24 proteins

GH1 (2): 823076; 823232
GH2 (3): 731385; 782705; 799845
GH3 (8): 783709; 721706; 697926; 765691; 753743; 799171; 765681; 117996
GH5 (26): 723347; 830475; 48031; 888529; 857433; 827154; 458454; 768064; 717114; 519698; 733985; 703169; 734137; 857308; 857795; 845909; 741133; 702912; 829252; 862625; 702685; 856010; 854285; 422621; 875106; 708439
GH10 (3): 716230; 716484; 320400
GH12 (2): 190748; 726942
GH13 (4): 896589; 897795; 833243; 719190
GH13+CBM20 (1): 796145
GH13+GH133 (1): 463935
GH13+GT5 (1): 903668
GH15 (1): 859626
GH15+CBM20 (1): 346738
GH16 (24): 788163; 894720; 560564; 796791; 772300; 353594; 875275; 715478; 413854; 857484; 762657; 143497; 870418; 172550; 705851; 892901; 777280; 745951; 353507; 757056; 758725; 506367; 700944; 49691
GH17 (3): 291146; 799287; 862272
GH18 (11): 177590; 855556; 777886; 855555; 495257; 710253; 696914; 177592; 746601; 177779; 860416
GH18+CBM5 (2): 277009; 521457
GH18+CBM5+CBM5 (1): 97747
GH20 (3): 799398; 399364; 9779
GH23 (1): 256268
GH27 (5): 400946; 863142; 811277; 828071; 93693
GH28 (9): 589491; 702633; 774838; 856491; 843927; 734596; 774829; 791124; 879163
GH30 (8): 165320; 855128; 729881; 166338; 326382; 702507; 725355; 703399
GH31 (4): 227625; 760166; 814068; 852979
GH32 (1): 859968
GH35 (2): 782633; 782636
GH37 (2): 715340; 294374
GH38 (1): 753283
GH43 (3): 760520; 596026; 138419
GH43+CBM35 (1): 697607
GH43+CBMnc (1): 501331
GH45 (2): 771414; 749703
GH47 (5): 713241; 367326; 864901; 788369; 469161
GH51 (2): 715796; 797131
GH53 (1): 798044
GH55 (4): 720196; 767973; 703874; 820024
GH63 (1): 794181
GH71 (4): 737666; 169967; 338138; 774008
GH72+CBM43 (1): 726161
GH78 (3): 713903; 857074; 567736
GH79 (3): 729284; 144395; 711413
GH85 (1): 5455
GH88 (1): 698838
GH89 (2): 716141; 367591
GH92 (3): 504419; 797719; 729351
GH95 (1): 755660
GH105 (2): 404478; 704585
GH115 (1): 898158
GH125 (1): 731198
GH128 (4): 852568; 706023; 705901; 24421
GH131 (1): 381008
GH152 (4): 855823; 766678; 127417; 766173
GH154 (1): 715683
GH195 (1): 50623
GHnc (7): 701246; 453115; 829205; 783331; 719228; 897577; 723797
GT1 (10): 879388; 860354; 797349; 853125; 863444; 860949; 258990; 719010; 795741; 777031
GT2 (12): 822381; 798557; 786097; 556694; 506088; 784314; 697832; 815632; 444846; 855696; 772830; 782560
GT3 (1): 804308
GT4 (4): 781932; 732672; 709876; 733033
GT8 (7): 161591; 707559; 771349; 763101; 316624; 732851; 844635
GT15 (3): 721500; 439434; 733716
GT17 (1): 733683
GT20 (3): 857012; 795981; 66201
GT21 (1): 756237
GT22 (4): 763842; 736198; 736257; 296949
GT24 (1): 66059
GT31 (1): 44026
GT32 (1): 36307
GT33 (1): 707778
GT35 (1): 706309
GT39 (3): 251869; 831107; 728739
GT41 (1): 709415
GT48 (2): 908610; 734404
GT49 (1): 166259
GT50 (1): 240274
GT57 (2): 737967; 852419
GT58 (1): 698476
GT59 (1): 758238
GT66 (1): 713967
GT69 (2): 761060; 698492
GT76 (1): 716387
GT90 (1): 442742
GTnc (4): 13410; 796359; 413955; 857856
PL14 (2): 266621; 845114
PL35 (1): 808819
PL38 (1): 762987
CE4 (3): 709661; 805821; 763638
CE8 (2): 797417; 794734
CE9 (1): 712879
CE16 (7): 732643; 769165; 776441; 240572; 236283; 561698; 906747
CEnc (4): 233062; 698702; 752519; 46034
AA1 (4): 461629; 721589; 724732; 799800
AA2 (1): 339661
AA3 (23): 750185; 479644; 715275; 4572; 535104; 904972; 429673; 856209; 790392; 796827; 431629; 780977; 754051; 696588; 138714; 856914; 898041; 860868; 754018; 729046; 719329; 40973; 743248
AA5 (4): 238495; 414707; 755558; 503907
AA6 (1): 764211
AA7 (3): 739894; 412158; 888993
AA9 (4): 730620; 701776; 794643; 452955
AA14 (2): 722637; 751400
CBM12 (1): 854071
CBM18+CBM18+GH18 (1): 863325
CBM18+GH16 (1): 713302
CBM21 (3): 363893; 720041; 817410
CBM48 (1): 9766
CBM48+GH13 (1): 819471
CBM50 (2): 718258; 497996
CBM50+CBM50 (2): 791922; 728129
CBM50+CBM50+CBM50+CBM50 (1): 409152
CBM50+CBM50+CBM50+CBM50+CBM50+CBM50+CBM50 (1): 888911
CBMnc (2): 328054; 746087